Pathway: Glutathione metabolism - Desulforamulus reducens
KEGG pathway drm00480
Organism: Desulforamulus reducens (Prokaryotes > Bacteria > Clostridia > Desulforamulus)
Genes are placed on KEGG's reference pathway by orthology. The organism may not use every step.
Class: Metabolism > Metabolism of other amino acids

## Reactions
NADP+ => NADPH. Isocitrate + NADP+ <=> 2-Oxoglutarate + CO2 + NADPH + H+ (R00267, EC 1.1.1.42). Catalysed by isocitrate dehydrogenase: Dred_3254.
Putrescine => Spermidine. S-Adenosylmethioninamine + Putrescine <=> 5'-Methylthioadenosine + Spermidine (R01920, EC 2.5.1.16). Catalysed by spermidine synthase: Dred_0488, Dred_2930.
Cadaverine => Aminopropylcadaverine. S-Adenosylmethioninamine + Cadaverine <=> 5'-Methylthioadenosine + Aminopropylcadaverine (R08359, EC 2.5.1.16). Catalysed by spermidine synthase: Dred_0488, Dred_2930.

## Compounds on the reference map, across all species
NADPH; NADP+; Acetyl-CoA; L-Glutamate; Glycine; Glutathione; Ascorbate; L-Ornithine; L-Cysteine; Glutathione disulfide; Putrescine; L-Amino acid; Spermidine; gamma-L-Glutamyl-L-cysteine; Spermine; RX; Cys-Gly; Cadaverine; 5-Oxoproline; Trypanothione; R-S-Glutathione; Trypanothione disulfide; Bis-gamma-glutamylcystine; (5-L-Glutamyl)-L-amino acid; Dehydroascorbate; S-Substituted L-cysteine; S-Substituted N-acetyl-L-cysteine; R-S-Cysteinylglycine; Glutathionylspermidine; Glutathionylspermine; Bis(glutathionyl)spermine; Bis(glutathionyl)spermine disulfide; Aminopropylcadaverine; Glutathionylaminopropylcadaverine; Homotrypanothione; Homotrypanothione disulfide; Tryparedoxin; Tryparedoxin disulfide

## Related pathways
Arginine biosynthesis; Alanine, aspartate and glutamate metabolism; Cysteine and methionine metabolism; Taurine and hypotaurine metabolism
